Organism: Mesorhizobium wenxiniae. Proteins placed by automatic annotation (unreviewed entries).

Sub-pathway: D-ribose 5-phosphate from D-ribulose 5-phosphate (non-oxidative stage)
Step 1 of 1: ribose-5-phosphate isomerase (EC 5.3.1.6). Genes: rpiA (CIT31_24075, A0A271KAT7)
  aldehydo-D-ribose 5-phosphate = D-ribulose 5-phosphate [RHEA:14657]

Sub-pathway: D-glyceraldehyde 3-phosphate and beta-D-fructose 6-phosphate from D-ribose 5-phosphate and D-xylulose 5-phosphate (non-oxidative stage)
Step 2 of 3: transaldolase (EC 2.2.1.2). Genes: fsa (CIT31_07505, A0A271KLB2)
  D-sedoheptulose 7-phosphate + D-glyceraldehyde 3-phosphate = D-erythrose 4-phosphate + beta-D-fructose 6-phosphate [RHEA:17053]

Sub-pathway: D-ribulose 5-phosphate from D-glucose 6-phosphate (oxidative stage)
Step 1 of 3: glucose-6-phosphate dehydrogenase (NADP(+)) (EC 1.1.1.49); glucose-6-phosphate dehydrogenase [NAD(P)(+)] (EC 1.1.1.363). Genes: zwf (CIT31_20475, A0A271KFR2), zwf (CIT31_13985, A0A271KHC5)
  D-glucose 6-phosphate + NADP(+) = 6-phospho-D-glucono-1,5-lactone + NADPH + H(+) [RHEA:15841]
Step 2 of 3: 6-phosphogluconolactonase (EC 3.1.1.31). Genes: pgl (CIT31_13990, A0A271KIA7)
  6-phospho-D-glucono-1,5-lactone + H2O = 6-phospho-D-gluconate + H(+) [RHEA:12556]
Step 3 of 3: phosphogluconate dehydrogenase (NADP(+)-dependent, decarboxylating) (EC 1.1.1.44). Genes: CIT31_21440 (A0A271KEZ7)
  6-phospho-D-gluconate + NADP(+) = D-ribulose 5-phosphate + CO2 + NADPH [RHEA:10116]

Not placed at a step:
Other members. Genes: gnd (CIT31_20480, A0A271KDS2)

Pathway: pentose phosphate pathway (carbohydrate degradation) in Mesorhizobium wenxiniae.
